Organism: Citrullus lanatus subsp. vulgaris cv. Charleston Gray
Source: WatermelonCyc enzyme list, placed on PMN pathways by enzyme name (computationally predicted pathway/genome database)

Reactions in order:
1. a [glycerolipid]-linoleate + 2 ferrocytochrome b5 + dioxygen + 2 H+ => a [glycerolipid]-vernolate + 2 ferricytochrome b5 + H2O (EC 1.14.18)
   enzyme: linoleate 12-epoxygenase, encoded by CLCG02G007740, CLCG08G008110, CLCG01G022100, CLCG09G016830, CLCG09G016840, CLCG09G016850, CLCG05G021600, CLCG06G001580

Genes (8): CLCG02G007740, CLCG08G008110, CLCG01G022100, CLCG09G016830, CLCG09G016840, CLCG09G016850, CLCG05G021600, CLCG06G001580

The pathway described above is: vernolate biosynthesis I

Identifier: PWY-6014
Synonyms: vernolic acid biosynthesis I
Pathway class: Vernolate Biosynthesis
Linked pathways: a [glycerolipid]-linoleate -> linoleate biosynthesis I (plants)
Evidence in the reference record: computational

Summary (from the reference record of this pathway):
Vernolic acid is an unusual fatty acid containing an epoxy bond. It was found in high concentration in seed oils of the Vernonia sp, Crepis palaestina as well as Euphorbia lagascae (from 60 up to 75%). Epoxy fatty acids are widely used as plastisizers. Divergent classes of enzymes have been reported to catalyze the synthesis of vernolic acid from linoleic acid. In developing seeds of Euphorbia lagascae, the epoxidation reaction can be catalyzed by a cytochrome P450 which acts on linoleic acid bound to phosphatidylcholine [PMID 8489257] as well as on free linoleic acids [PMID 8267615]. A peroxygenase was also reported in this plant to epoxidize free linoleic acid to vernolic acid [PMID 8267615]. In contrast, in Crepis palaestina, a fatty acid desaturase-like enzyme is involved [PMID 9572738].
